Glycolysis in Sphingomonas sanxanigenens DSM 19645 = NX02

Class: Carbohydrate degradation. Proteins placed by automatic annotation (unreviewed entries).

Sub-pathway: D-glyceraldehyde 3-phosphate and glycerone phosphate from D-glucose
Step 2 of 4: glucose-6-phosphate isomerase (EC 5.3.1.9). Genes: pgi (NX02_13330, W0ACT5), tal (NX02_p1100, A0A0F7JQN7), tal (NX02_p0185, A0A0F7JVI3)
  alpha-D-glucose 6-phosphate = beta-D-fructose 6-phosphate [RHEA:11816]

Sub-pathway: D-glyceraldehyde 3-phosphate from glycerone phosphate
Step 1 of 1: triose-phosphate isomerase (EC 5.3.1.1). Genes: tpiA (NX02_17755, W0AHU6)
  D-glyceraldehyde 3-phosphate = dihydroxyacetone phosphate [RHEA:18585]

Sub-pathway: pyruvate from D-glyceraldehyde 3-phosphate
Step 2 of 5: phosphoglycerate kinase (EC 2.7.2.3). Genes: pgk (NX02_24050, W0AJE8)
  (2R)-3-phosphoglycerate + ATP = (2R)-3-phospho-glyceroyl phosphate + ADP [RHEA:14801]
Step 3 of 5: phosphoglycerate mutase (2,3-diphosphoglycerate-dependent) (EC 5.4.2.11); phosphoglycerate mutase (2,3-diphosphoglycerate-independent) (EC 5.4.2.12). Genes: gpmA (NX02_28340, W0ANG6)
  (2R)-2-phosphoglycerate = (2R)-3-phosphoglycerate [RHEA:15901]
Step 4 of 5: phosphopyruvate hydratase (EC 4.2.1.11). Genes: eno (NX02_15390, W0ACE7)
  (2R)-2-phosphoglycerate = phosphoenolpyruvate + H2O [RHEA:10164]
Step 5 of 5: pyruvate kinase (EC 2.7.1.40). Genes: NX02_29095 (W0AM18)
  pyruvate + ATP = phosphoenolpyruvate + ADP + H(+) [RHEA:18157]
